Thiamine diphosphate biosynthesis in Desulfosporosinus acididurans

Class: Cofactor biosynthesis. Proteins placed by automatic annotation (unreviewed entries).

Sub-pathway: 4-methyl-5-(2-phosphoethyl)-thiazole from 5-(2-hydroxyethyl)-4-methylthiazole
Step 1 of 1: hydroxyethylthiazole kinase (EC 2.7.1.50). Genes: thiM (DEAC_c19970, A0A0J1FSK5)
  5-(2-hydroxyethyl)-4-methylthiazole + ATP = 4-methyl-5-(2-phosphooxyethyl)-thiazole + ADP + H(+) [RHEA:24212]

Sub-pathway: thiamine phosphate from 4-amino-2-methyl-5-diphosphomethylpyrimidine and 4-methyl-5-(2-phosphoethyl)-thiazole
Step 1 of 1: thiamine phosphate synthase (EC 2.5.1.3). Genes: thiE (DEAC_c19980, A0A0J1FR40)
  4-methyl-5-(2-phosphooxyethyl)-thiazole + 4-amino-2-methyl-5-(diphosphooxymethyl)pyrimidine + H(+) = thiamine phosphate + diphosphate [RHEA:22328]
  2-(2-carboxy-4-methylthiazol-5-yl)ethyl phosphate + 4-amino-2-methyl-5-(diphosphooxymethyl)pyrimidine + 2 H(+) = thiamine phosphate + CO2 + diphosphate [RHEA:47848]
  2-[(2R,5Z)-2-carboxy-4-methylthiazol-5(2H)-ylidene]ethyl phosphate + 4-amino-2-methyl-5-(diphosphooxymethyl)pyrimidine + 2 H(+) = thiamine phosphate + CO2 + diphosphate [RHEA:47844]

Not placed at a step:
Member: phosphomethylpyrimidine synthase (EC 4.1.99.17). Genes: thiC_1 (DEAC_c11630, A0A0J1FT77)
  5-amino-1-(5-phospho-beta-D-ribosyl)imidazole + S-adenosyl-L-methionine = 4-amino-2-methyl-5-(phosphooxymethyl)pyrimidine + CO + 5'-deoxyadenosine + formate + L-methionine + 3 H(+) [RHEA:24840]
